Pyrimidine metabolism - Anaeromyxobacter sp. Fw109-5
KEGG pathway afw00240
Organism: Anaeromyxobacter sp. Fw109-5 (Prokaryotes > Bacteria > Myxococcota > Anaeromyxobacter)
The steps and any description are KEGG's general ones. This genome's genes are matched to them by orthology.
Class: Metabolism > Nucleotide metabolism

## Pyrimidine ribonucleotide biosynthesis, UMP => UDP/UTP,CDP/CTP (module M00052, complete in this genome)
1. UMP <=> UDP. ATP + UMP <=> ADP + UDP (R00158, EC 2.7.4.22). Catalysed by uridylate kinase: Anae109_0304.
2. UDP <=> UTP. ATP + UDP <=> ADP + UTP (R00156, EC 2.7.4.6). Catalysed by nucleoside-diphosphate kinase: Anae109_2182.
3. UTP => CTP. ATP + UTP + Ammonia <=> ADP + Orthophosphate + CTP (R00571, EC 6.3.4.2). Catalysed by CTP synthase: Anae109_4318. Alternatively: ATP + UTP + L-Glutamine + H2O <=> ADP + Orthophosphate + CTP + L-Glutamate (R00573, EC 6.3.4.2). Catalysed by CTP synthase: Anae109_4318.
4. CTP <=> CDP. ATP + CDP <=> ADP + CTP (R00570, EC 2.7.4.6). Catalysed by nucleoside-diphosphate kinase: Anae109_2182.

## De novo pyrimidine biosynthesis, glutamine (+ PRPP) => UMP (module M00051, partly present)
1. L-Glutamine => Carbamoyl phosphate. 2 ATP + L-Glutamine + HCO3- + H2O <=> 2 ADP + Orthophosphate + L-Glutamate + Carbamoyl phosphate (R00575, EC 6.3.5.5). Catalysed by carbamoyl-phosphate synthase large subunit: Anae109_2072, Anae109_2623; carbamoyl-phosphate synthase small subunit: Anae109_2191.
2. Carbamoyl phosphate => N-Carbamoyl-L-aspartate. Carbamoyl phosphate + L-Aspartate <=> Orthophosphate + N-Carbamoyl-L-aspartate (R01397, EC 2.1.3.2). Catalysed by aspartate carbamoyltransferase catalytic subunit: Anae109_2193.
3. N-Carbamoyl-L-aspartate <=> (S)-Dihydroorotate. (S)-Dihydroorotate + H2O <=> N-Carbamoyl-L-aspartate (R01993, EC 3.5.2.3). Catalysed by dihydroorotase: Anae109_2192.
4. (S)-Dihydroorotate <=> Orotate. (S)-Dihydroorotate + Fumarate <=> Orotate + Succinate (R01867, EC 1.3.98.1). Catalysed by dihydroorotate dehydrogenase (fumarate): Anae109_0808. Alternatively: (S)-Dihydroorotate + Quinone <=> Orotate + Hydroquinone (R01868, EC 1.3.5.2). Catalysed by dihydroorotate dehydrogenase: Anae109_2471.
5. Orotate + 5-Phospho-alpha-D-ribose 1-diphosphate <=> Orotidine 5'-phosphate. Orotidine 5'-phosphate + Diphosphate <=> Orotate + 5-Phospho-alpha-D-ribose 1-diphosphate (R01870, EC 2.4.2.10). Catalysed by orotate phosphoribosyltransferase: Anae109_3689.
6. Orotidine 5'-phosphate => UMP. Orotidine 5'-phosphate <=> UMP + CO2 (R00965, EC 4.1.1.23). Catalysed by orotidine-5'-phosphate decarboxylase: Anae109_0480.

## Pyrimidine deoxyribonucleotide biosynthesis, UDP => dTTP (module M00938, partly present)
1. UDP => dUDP. dUDP + Thioredoxin disulfide + H2O <=> Thioredoxin + UDP (R02018, EC 1.17.4.1). Catalysed by ribonucleoside-diphosphate reductase alpha chain: Anae109_1384, Anae109_2198.
2. dUDP <=> dUTP. ATP + dUDP <=> ADP + dUTP (R02331, EC 2.7.4.6). Catalysed by nucleoside-diphosphate kinase: Anae109_2182.
3. dUTP => dUMP. dUTP + H2O <=> dUMP + Diphosphate (R02100, EC 3.6.1.23). Catalysed by dUTP diphosphatase: Anae109_1147.
4. dUMP => dTMP. 5,10-Methylenetetrahydrofolate + dUMP + NADPH + H+ <=> Tetrahydrofolate + dTMP + NADP+ (R06613, EC 2.1.1.148). Catalysed by thymidylate synthase (FAD): Anae109_1187.
5. dTMP => dTDP. ATP + dTMP <=> ADP + dTDP (R02094, EC 2.7.4.9). Catalysed by dTMP kinase: Anae109_2080, Anae109_3375.
6. dTDP <=> dTTP. ATP + dTDP <=> ADP + dTTP (R02093, EC 2.7.4.6). Catalysed by nucleoside-diphosphate kinase: Anae109_2182.

## Deoxyribonucleotide biosynthesis, ADP/GDP/CDP/UDP => dATP/dGTP/dCTP/dUTP (module M00053, partly present)
1. ADP => dADP. dADP + Thioredoxin disulfide + H2O <=> Thioredoxin + ADP (R02017, EC 1.17.4.1). Catalysed by ribonucleoside-diphosphate reductase alpha chain: Anae109_1384, Anae109_2198.
2. dADP => dATP. ATP + dADP <=> ADP + dATP (R01137, EC 2.7.4.6). Catalysed by nucleoside-diphosphate kinase: Anae109_2182.
3. New starting compound: GDP => dGDP. dGDP + Thioredoxin disulfide + H2O <=> GDP + Thioredoxin (R02019, EC 1.17.4.1). Catalysed by ribonucleoside-diphosphate reductase alpha chain: Anae109_1384, Anae109_2198.
4. dGDP => dGTP. ATP + dGDP <=> ADP + dGTP (R01857, EC 2.7.4.6). Catalysed by nucleoside-diphosphate kinase: Anae109_2182.
5. New starting compound: CDP => dCDP. dCDP + Thioredoxin disulfide + H2O <=> Thioredoxin + CDP (R02024, EC 1.17.4.1). Catalysed by ribonucleoside-diphosphate reductase alpha chain: Anae109_1384, Anae109_2198.
6. dCDP <=> dCTP. ATP + dCDP <=> ADP + dCTP (R02326, EC 2.7.4.6). Catalysed by nucleoside-diphosphate kinase: Anae109_2182.
7. New starting compound: UDP => dUDP. Reaction R02018 (Anae109_1384, Anae109_2198), as in step 1 of module M00938.
8. dUDP <=> dUTP. Reaction R02331 (Anae109_2182), as in step 2 of module M00938.

## Further reactions
3-Oxopropanoate => 3-Hydroxypropanoate. 3-Hydroxypropanoate + NADP+ <=> 3-Oxopropanoate + NADPH + H+ (R09289, EC 1.1.1.-). Catalysed by 3-hydroxypropanoate dehydrogenase: Anae109_3308; 3-hydroxy acid dehydrogenase / malonic semialdehyde reductase: Anae109_1109.
Uracil => UMP. UMP + Diphosphate <=> Uracil + 5-Phospho-alpha-D-ribose 1-diphosphate (R00966, EC 2.4.2.9). Catalysed by uracil phosphoribosyltransferase: Anae109_0130; pyrimidine operon attenuation protein / uracil phosphoribosyltransferase: Anae109_2194.
UMP => Uridine. UMP + H2O <=> Uridine + Orthophosphate (R00963, EC 3.1.3.5). Catalysed by 5'/3'-nucleotidase: Anae109_0790.
Uridine => UMP. ATP + Uridine <=> ADP + UMP (R00964, EC 2.7.1.48). Catalysed by uridine kinase: Anae109_3852.
Uridine => UMP. UTP + Uridine <=> UDP + UMP (R00967). Catalysed by uridine kinase: Anae109_3852.
Uridine => UMP. GTP + Uridine <=> GDP + UMP (R00968, EC 2.7.1.48). Catalysed by uridine kinase: Anae109_3852.
Uridine => UMP. ITP + Uridine <=> IDP + UMP (R00970). Catalysed by uridine kinase: Anae109_3852.
Uridine <=> Uracil. Uridine + Orthophosphate <=> Uracil + alpha-D-Ribose 1-phosphate (R01876, EC 2.4.2.2). Catalysed by pyrimidine-nucleoside phosphorylase: Anae109_0662; purine/pyrimidine-nucleoside phosphorylase: Anae109_3497.
Uridine => UMP. dGTP + Uridine <=> dGDP + UMP (R01880). Catalysed by uridine kinase: Anae109_3852.
Uridine => UMP. dTTP + Uridine <=> dTDP + UMP (R02097). Catalysed by uridine kinase: Anae109_3852.
Uridine => UMP. dCTP + Uridine <=> dCDP + UMP (R02327). Catalysed by uridine kinase: Anae109_3852.
Uridine => UMP. dUTP + Uridine <=> dUDP + UMP (R02332). Catalysed by uridine kinase: Anae109_3852.
dUMP => dUDP. ATP + dUMP <=> ADP + dUDP (R02098, EC 2.7.4.9). Catalysed by dTMP kinase: Anae109_2080, Anae109_3375.
dUMP => Deoxyuridine. dUMP + H2O <=> Deoxyuridine + Orthophosphate (R02102, EC 3.1.3.5). Catalysed by 5'/3'-nucleotidase: Anae109_0790.
Deoxyuridine <=> Uracil. Deoxyuridine + Orthophosphate <=> Uracil + 2-Deoxy-D-ribose 1-phosphate (R02484, EC 2.4.2.2). Catalysed by pyrimidine-nucleoside phosphorylase: Anae109_0662.
dTMP => Thymidine. dTMP + H2O <=> Thymidine + Orthophosphate (R01569, EC 3.1.3.5). Catalysed by 5'/3'-nucleotidase: Anae109_0790.
Thymidine <=> Thymine + 2-Deoxy-D-ribose 1-phosphate. Thymidine + Orthophosphate <=> Thymine + 2-Deoxy-D-ribose 1-phosphate (R01570, EC 2.4.2.2). Catalysed by pyrimidine-nucleoside phosphorylase: Anae109_0662; purine/pyrimidine-nucleoside phosphorylase: Anae109_3497.
dTTP => dTMP. dTTP + H2O <=> dTMP + Diphosphate (R11323, EC 3.6.1.9, 3.6.1.-). Catalysed by nucleoside triphosphate diphosphatase: Anae109_2716; nucleoside triphosphate pyrophosphatase: Anae109_1366.
UTP => UMP. UTP + H2O <=> UMP + Diphosphate (R00662, EC 3.6.1.9, 3.6.1.-). Catalysed by nucleoside triphosphate diphosphatase: Anae109_2716; nucleoside triphosphate pyrophosphatase: Anae109_1366.
CTP => CMP. CTP + H2O <=> CMP + Diphosphate (R00515, EC 3.6.1.9, 3.6.1.-). Catalysed by nucleoside triphosphate diphosphatase: Anae109_2716; nucleoside triphosphate pyrophosphatase: Anae109_1366.
Cytosine <=> Cytidine. Cytidine + Orthophosphate <=> Cytosine + alpha-D-Ribose 1-phosphate (R02296, EC 2.4.2.2). Catalysed by pyrimidine-nucleoside phosphorylase: Anae109_0662; purine/pyrimidine-nucleoside phosphorylase: Anae109_3497.
Cytidine => CMP. ATP + Cytidine <=> ADP + CMP (R00513, EC 2.7.1.48). Catalysed by uridine kinase: Anae109_3852.
CMP => Cytidine. CMP + H2O <=> Cytidine + Orthophosphate (R00511, EC 3.1.3.5). Catalysed by 5'/3'-nucleotidase: Anae109_0790.
Cytidine => CMP. UTP + Cytidine <=> UDP + CMP (R00516). Catalysed by uridine kinase: Anae109_3852.
CMP <=> CDP. ATP + CMP <=> ADP + CDP (R00512, EC 2.7.4.25). Catalysed by CMP/dCMP kinase: Anae109_2309.
dCMP => dUMP. dCMP + H2O <=> dUMP + Ammonia (R01663, EC 3.5.4.12). Catalysed by dCMP deaminase: Anae109_2261.
dCMP => Deoxycytidine. dCMP + H2O <=> Deoxycytidine + Orthophosphate (R01664, EC 3.1.3.5). Catalysed by 5'/3'-nucleotidase: Anae109_0790.
dCMP <=> dCDP. ATP + dCMP <=> ADP + dCDP (R01665, EC 2.7.4.25). Catalysed by CMP/dCMP kinase: Anae109_2309.
2'-Deoxy-5-hydroxymethylcytidine-5'-diphosphate => 2'-Deoxy-5-hydroxymethylcytidine-5'-triphosphate. 2'-Deoxy-5-hydroxymethylcytidine-5'-diphosphate + ATP <=> 2'-Deoxy-5-hydroxymethylcytidine-5'-triphosphate + ADP (R00139, EC 2.7.4.6). Catalysed by nucleoside-diphosphate kinase: Anae109_2182.
Deoxycytidine => Deoxyuridine. Deoxycytidine + H2O <=> Deoxyuridine + Ammonia (R02485, EC 3.5.4.5). Catalysed by cytidine deaminase: Anae109_0665.
Cytidine => CMP. GTP + Cytidine <=> GDP + CMP (R00517, EC 2.7.1.48). Catalysed by uridine kinase: Anae109_3852.
Cytidine => CMP. dATP + Cytidine <=> dADP + CMP (R01548). Catalysed by uridine kinase: Anae109_3852.
Cytidine => Uridine. Cytidine + H2O <=> Uridine + Ammonia (R01878, EC 3.5.4.5). Catalysed by cytidine deaminase: Anae109_0665.
Cytidine => CMP. dGTP + Cytidine <=> dGDP + CMP (R02091). Catalysed by uridine kinase: Anae109_3852.
Cytidine => CMP. dCTP + Cytidine <=> dCDP + CMP (R02371). Catalysed by uridine kinase: Anae109_3852.
Cytidine => CMP. dUTP + Cytidine <=> dUDP + CMP (R02372). Catalysed by uridine kinase: Anae109_3852.
2',3'-Cyclic UMP => 3'-UMP. 2',3'-Cyclic UMP + H2O <=> 3'-UMP (R03538, EC 3.1.4.16). Catalysed by 2',3'-cyclic-nucleotide 2'-phosphodiesterase: Anae109_1095.
3'-UMP => Uridine. 3'-UMP + H2O <=> Uridine + Orthophosphate (R01877, EC 3.1.3.6). Catalysed by 5'/3'-nucleotidase: Anae109_0790.
2',3'-Cyclic CMP => 3'-CMP. 2',3'-Cyclic CMP + H2O <=> 3'-CMP (R03929, EC 3.1.4.16). Catalysed by 2',3'-cyclic-nucleotide 2'-phosphodiesterase: Anae109_1095.
3'-CMP => Cytidine. 3'-CMP + H2O <=> Cytidine + Orthophosphate (R02370, EC 3.1.3.6). Catalysed by 5'/3'-nucleotidase: Anae109_0790.

## Other genes on the map
Anae109_2212: Indigoidine synthase

## Modules complete in this genome
Pyrimidine ribonucleotide biosynthesis, UMP => UDP/UTP,CDP/CTP (M00052)
